MYLK3: predicted functional interactions
Reactome functional interaction network. Organism: Homo sapiens.

- MYLK3 has a predicted functional interaction (classifier score) with OBSL1 (0.90).